EMBL GEMs Ileibacterium massiliense Marseille P3115: Membrane Metabolism
Organism: Ileibacterium massiliense Marseille P3115
3 reactions and 1 gene.
The model file names no subsystems; reactions are grouped by the subsystem or pathway that their identifiers have in BiGG, VMH, KEGG or MetaCyc, so a group may be only a fragment of its pathway.

reaction | equation | compartment | EC | gene rule | PMID
FACOALPREPH | ATP + Coenzyme A + Phthiocerol precursor → AMP + Diphosphate + Phthiocerol precursor bound coenzyme A | cytosol | - | - | -
PREPTTA | Acyl carrier protein + Phthiocerol precursor bound coenzyme A ⇌ Coenzyme A + Phthiocerol precursor bound ACP | cytosol | - | - | -
PREPHACPH | H2O + Phthiocerol precursor bound ACP → Acyl carrier protein + H+ + Phthiocerol precursor | cytosol | - | WP_071132835.1 | -